L-valine degradation in Amazona aestiva

Class: Amino-acid degradation. Proteins placed by automatic annotation (unreviewed entries).

Member: 3-hydroxyisobutyrate dehydrogenase (EC 1.1.1.31). Genes: AAES_32814 (A0A0Q3PSM1)
  3-hydroxy-2-methylpropanoate + NAD(+) = 2-methyl-3-oxopropanoate + NADH + H(+) [RHEA:17681]
Member: 3-hydroxyisobutyryl-CoA hydrolase (EC 3.1.2.4). Genes: AAES_77957 (A0A0Q3TMS9)
  3-hydroxy-2-methylpropanoyl-CoA + H2O = 3-hydroxy-2-methylpropanoate + CoA + H(+) [RHEA:20888]
